A KEGG organism pathway
Organism: Streptomyces decoyicus (Prokaryotes > Bacteria > Actinomycetota > Streptomyces)
Projected from a reference pathway through KEGG orthologs, so not all of it need apply to this organism.

Reaction sequence 1:
1. L-Ornithine <=> L-Glutamate 5-semialdehyde. L-Ornithine + 2-Oxoglutarate <=> L-Glutamate 5-semialdehyde + L-Glutamate (R00667, EC 2.6.1.13). Catalysed by ornithine--oxo-acid transaminase: rocD (K7C20_20180), rocD (K7C20_23025), K7C20_31015.
2. L-Glutamate 5-semialdehyde <=> (S)-1-Pyrroline-5-carboxylate. L-Glutamate 5-semialdehyde <=> (S)-1-Pyrroline-5-carboxylate + H2O (R03314). Non-enzymatic.
3. (S)-1-Pyrroline-5-carboxylate <=> L-Proline. L-Proline + NAD+ <=> (S)-1-Pyrroline-5-carboxylate + NADH + H+ (R01248, EC 1.5.1.2). Catalysed by pyrroline-5-carboxylate reductase: proC (K7C20_21225). Alternatively: L-Proline + NADP+ <=> (S)-1-Pyrroline-5-carboxylate + NADPH + H+ (R01251, EC 1.5.1.2). Catalysed by pyrroline-5-carboxylate reductase: proC.
4. L-Proline => (S)-1-Pyrroline-5-carboxylate. L-Proline + Quinone <=> (S)-1-Pyrroline-5-carboxylate + Hydroquinone (R01253, EC 1.5.5.2). Catalysed by proline dehydrogenase: K7C20_26110.

Reaction sequence 2:
1. L-Glutamate => L-Glutamyl 5-phosphate. ATP + L-Glutamate <=> ADP + L-Glutamyl 5-phosphate (R00239, EC 2.7.2.11). Catalysed by glutamate 5-kinase: proB (K7C20_12580).
2. L-Glutamyl 5-phosphate => L-Glutamate 5-semialdehyde. L-Glutamate 5-semialdehyde + Orthophosphate + NADP+ <=> L-Glutamyl 5-phosphate + NADPH + H+ (R03313, EC 1.2.1.41). Catalysed by glutamate-5-semialdehyde dehydrogenase: K7C20_12570.
3. L-Glutamate 5-semialdehyde <=> (S)-1-Pyrroline-5-carboxylate. L-Glutamate 5-semialdehyde <=> (S)-1-Pyrroline-5-carboxylate + H2O (R03314). Non-enzymatic.
4. (S)-1-Pyrroline-5-carboxylate <=> L-Proline. Reaction R01251 (proC), as in step 3 of reaction sequence 1.

Reaction sequence 3 (genes listed for only part of it):
1. Putrescine => N-Acetylputrescine. Reaction R01156. No gene is listed for this step.
2. N-Acetylputrescine => N4-Acetylaminobutanal. N-Acetylputrescine + H2O + Oxygen <=> N4-Acetylaminobutanal + Ammonia + Hydrogen peroxide (R04025, EC 1.4.3.4). Catalysed by monoamine oxidase: K7C20_01135, K7C20_02605, K7C20_02615, K7C20_05855.
3. N4-Acetylaminobutanal => 4-Acetamidobutanoate. N4-Acetylaminobutanal + NAD+ + H2O <=> 4-Acetamidobutanoate + NADH + H+ (R05050, EC 1.2.1.3). Catalysed by aldehyde dehydrogenase (NAD+): K7C20_20815, K7C20_23340, K7C20_30245, K7C20_07510, K7C20_11145.
4. 4-Acetamidobutanoate => 4-Aminobutanoate. Reaction R01987. No gene is listed for this step.

Reaction sequence 4 (genes listed for only part of it):
1. L-Arginine => Agmatine. L-Arginine <=> Agmatine + CO2 (R00566, EC 4.1.1.19). Catalysed by arginine decarboxylase: K7C20_37805; arginine decarboxylase: K7C20_37615.
2. Agmatine => Putrescine. Agmatine + H2O <=> Putrescine + Urea (R01157, EC 3.5.3.11). Catalysed by agmatinase: K7C20_36185.
3. New starting compound: S-Adenosyl-L-methionine => S-Adenosylmethioninamine. Reaction R00178. No gene is listed for this step.
4. S-Adenosylmethioninamine + Putrescine => Spermidine. S-Adenosylmethioninamine + Putrescine <=> 5'-Methylthioadenosine + Spermidine (R01920, EC 2.5.1.16). Catalysed by spermidine synthase: K7C20_17860.

Reaction sequence 5 (genes listed for only part of it):
1. L-Arginine => L-Ornithine. L-Arginine + H2O <=> L-Ornithine + Urea (R00551, EC 3.5.3.1). Catalysed by arginase: K7C20_30235. Alternatively: L-Arginine + 2 H2O <=> L-Ornithine + CO2 + 2 Ammonia (R13308, EC 3.5.3.27). Catalysed by arginine dihydrolase: K7C20_20185, K7C20_10795.
2. L-Ornithine => Putrescine. Reaction R00670. No gene is listed for this step.

Further reactions:
L-Glutamate 5-semialdehyde => L-Glutamate. L-Glutamate 5-semialdehyde + NADP+ + H2O <=> L-Glutamate + NADPH + H+ (R13148, EC 1.2.1.88). Catalysed by 1-pyrroline-5-carboxylate dehydrogenase: pruA (K7C20_26115).
4-Guanidinobutanamide => 4-Guanidinobutanoate. 4-Guanidinobutanamide + H2O <=> 4-Guanidinobutanoate + Ammonia (R03180, EC 3.5.1.4). Catalysed by amidase: K7C20_27425, K7C20_27950, K7C20_29895, K7C20_30760, K7C20_31330, K7C20_07465.
Agmatine => N-Carbamoylputrescine. Agmatine + H2O <=> N-Carbamoylputrescine + Ammonia (R01416, EC 3.5.3.12). Catalysed by agmatine deiminase: K7C20_26155, K7C20_34880.
4-Aminobutyraldehyde => 4-Aminobutanoate. 4-Aminobutyraldehyde + NADP+ + H2O <=> 4-Aminobutanoate + NADPH + H+ (R01986, EC 1.2.1.3). Catalysed by aldehyde dehydrogenase (NAD+): K7C20_20815, K7C20_23340, K7C20_30245, K7C20_07510, K7C20_11145.
4-Aminobutyraldehyde => 4-Aminobutanoate. 4-Aminobutyraldehyde + NAD+ + H2O <=> 4-Aminobutanoate + NADH + H+ (R02549, EC 1.2.1.3). Catalysed by aldehyde dehydrogenase (NAD+): K7C20_20815, K7C20_23340, K7C20_30245, K7C20_07510, K7C20_11145.
Putrescine => N-Acetylputrescine. Acetyl-CoA + Putrescine <=> CoA + N-Acetylputrescine (R01154, EC 2.3.1.57). Catalysed by diamine N-acetyltransferase: K7C20_00820.
Creatinine => N-Methylhydantoin. Creatinine + H2O <=> N-Methylhydantoin + Ammonia (R02922, EC 3.5.4.21). Catalysed by cytosine/creatinine deaminase: K7C20_16765; cytosine/creatinine deaminase: K7C20_17150.
L-Glutamate 5-semialdehyde => L-Glutamate. L-Glutamate 5-semialdehyde + NAD+ + H2O <=> L-Glutamate + NADH + H+ (R00245, EC 1.2.1.88). Catalysed by 1-pyrroline-5-carboxylate dehydrogenase: pruA.
(S)-1-Pyrroline-5-carboxylate => L-Glutamate. (S)-1-Pyrroline-5-carboxylate + NAD+ + 2 H2O <=> L-Glutamate + NADH + H+ (R00707, EC 1.2.1.88). Catalysed by 1-pyrroline-5-carboxylate dehydrogenase: pruA.
L-1-Pyrroline-3-hydroxy-5-carboxylate => Hydroxyproline. Hydroxyproline + NAD+ <=> L-1-Pyrroline-3-hydroxy-5-carboxylate + NADH + H+ (R03291, EC 1.5.1.2). Catalysed by pyrroline-5-carboxylate reductase: proC.
L-1-Pyrroline-3-hydroxy-5-carboxylate => Hydroxyproline. Hydroxyproline + NADP+ <=> L-1-Pyrroline-3-hydroxy-5-carboxylate + NADPH + H+ (R03293, EC 1.5.1.2). Catalysed by pyrroline-5-carboxylate reductase: proC.
L-4-Hydroxyglutamate semialdehyde => L-erythro-4-Hydroxyglutamate. L-erythro-4-Hydroxyglutamate + NADH + H+ <=> L-4-Hydroxyglutamate semialdehyde + NAD+ + H2O (R05051, EC 1.2.1.88). Catalysed by 1-pyrroline-5-carboxylate dehydrogenase: pruA.
L-erythro-4-Hydroxyglutamate => (4R)-4-Hydroxy-2-oxoglutarate. L-erythro-4-Hydroxyglutamate + 2-Oxoglutarate <=> (4R)-4-Hydroxy-2-oxoglutarate + L-Glutamate (R05052, EC 2.6.1.1). Catalysed by aspartate aminotransferase: K7C20_16725.
L-1-Pyrroline-3-hydroxy-5-carboxylate => L-erythro-4-Hydroxyglutamate. L-1-Pyrroline-3-hydroxy-5-carboxylate + NAD+ + 2 H2O <=> L-erythro-4-Hydroxyglutamate + NADH + H+ (R04444, EC 1.2.1.88). Catalysed by 1-pyrroline-5-carboxylate dehydrogenase: pruA.
L-1-Pyrroline-3-hydroxy-5-carboxylate => L-erythro-4-Hydroxyglutamate. L-1-Pyrroline-3-hydroxy-5-carboxylate + NADP+ + 2 H2O <=> L-erythro-4-Hydroxyglutamate + NADPH + H+ (R04445, EC 1.2.1.88). Catalysed by 1-pyrroline-5-carboxylate dehydrogenase: pruA.
L-Proline <=> D-Proline (R01255, EC 5.1.1.4). Catalysed by proline racemase: K7C20_36880, K7C20_03165.
D-Proline => 1-Pyrroline-2-carboxylate. D-Proline + Oxygen <=> 1-Pyrroline-2-carboxylate + Hydrogen peroxide (R02894, EC 1.4.3.3). Catalysed by D-amino-acid oxidase: K7C20_30875.
Peptide => L-Proline. Peptide + H2O <=> L-Proline + Peptide (R00135, EC 3.4.11.5). Catalysed by proline iminopeptidase: pip (K7C20_30030), K7C20_13975.

Other genes on the map:
speB (K7C20_13260): agmatinase [K25365; EC 3.5.3.7, 3.5.3.10]

The pathway described above: Arginine and proline metabolism - Streptomyces decoyicus
KEGG pathway sdw00330
Class: Metabolism > Amino acid metabolism

Modules complete in this genome:
GABA biosynthesis, eukaryotes, putrescine => GABA (M00135)
Proline biosynthesis, glutamate => proline (M00015)
Proline degradation, proline => glutamate (M00970)
Proline metabolism (M00972)
